Organism: Tessaracoccus lapidicaptus. Proteins placed by automatic annotation (unreviewed entries).

Sub-pathway: D-glyceraldehyde 3-phosphate and glycerone phosphate from D-glucose
Step 2 of 4: glucose-6-phosphate isomerase (EC 5.3.1.9). Genes: pgi (BCR15_12460, A0A1C0ARU3)
  alpha-D-glucose 6-phosphate = beta-D-fructose 6-phosphate [RHEA:11816]
Step 3 of 4: diphosphate--fructose-6-phosphate 1-phosphotransferase (EC 2.7.1.90). Genes: pfp (BCR15_03565, A0A1C0ANP9)
  beta-D-fructose 6-phosphate + diphosphate = beta-D-fructose 1,6-bisphosphate + phosphate + H(+) [RHEA:13613]
Step 3 of 4: 6-phosphofructokinase (EC 2.7.1.11). Genes: BCR15_06755 (A0A1C0AK35), pfkA (BCR15_12415, A0A1C0ARK1)
  beta-D-fructose 6-phosphate + ATP = beta-D-fructose 1,6-bisphosphate + ADP + H(+) [RHEA:16109]
Step 4 of 4: fructose-bisphosphate aldolase (EC 4.1.2.13). Genes: BCR15_04100 (A0A1C0ALS6)
  beta-D-fructose 1,6-bisphosphate = D-glyceraldehyde 3-phosphate + dihydroxyacetone phosphate [RHEA:14729]

Sub-pathway: D-glyceraldehyde 3-phosphate from glycerone phosphate
Step 1 of 1: triose-phosphate isomerase (EC 5.3.1.1). Genes: tpiA (BCR15_08895, A0A1C0AI57)
  D-glyceraldehyde 3-phosphate = dihydroxyacetone phosphate [RHEA:18585]

Sub-pathway: pyruvate from D-glyceraldehyde 3-phosphate
Step 2 of 5: phosphoglycerate kinase (EC 2.7.2.3). Genes: pgk (BCR15_08890, A0A1C0AI48)
  (2R)-3-phosphoglycerate + ATP = (2R)-3-phospho-glyceroyl phosphate + ADP [RHEA:14801]
Step 3 of 5: phosphoglycerate mutase (2,3-diphosphoglycerate-dependent) (EC 5.4.2.11); phosphoglycerate mutase (2,3-diphosphoglycerate-independent) (EC 5.4.2.12). Genes: gpmA (BCR15_03810, A0A1C0ALN3)
  (2R)-2-phosphoglycerate = (2R)-3-phosphoglycerate [RHEA:15901]
Step 4 of 5: phosphopyruvate hydratase (EC 4.2.1.11). Genes: eno (BCR15_00365, A0A1C0APW5)
  (2R)-2-phosphoglycerate = phosphoenolpyruvate + H2O [RHEA:10164]
Step 5 of 5: pyruvate kinase (EC 2.7.1.40). Genes: BCR15_08740 (A0A1C0AI19)
  pyruvate + ATP = phosphoenolpyruvate + ADP + H(+) [RHEA:18157]

Not placed at a step:
Other members. Genes: BCR15_12995 (A0A1C0AR81)

Pathway: glycolysis (carbohydrate degradation) in Tessaracoccus lapidicaptus.
